Biosynthesis of various plant secondary metabolites - Prunus dulcis (almond)
KEGG pathway pdul00999
Organism: Prunus dulcis (almond) (Eukaryotes > Plants > Eudicots > Rose family)
Genes are placed on KEGG's reference pathway by orthology. The organism may not use every step.
Class: Metabolism > Biosynthesis of other secondary metabolites

Reactions:
- (S)-2,3-Epoxysqualene <=> beta-Amyrin (R06469, EC 5.4.99.39). Catalysed by beta-amyrin synthase: 117620929, 117621182, 117624085, 117622046, 117622047, 117622048.
- beta-Amyrin => Oleanolic acid. beta-Amyrin + 3 Oxygen + 3 [Reduced NADPH---hemoprotein reductase] <=> Oleanolic acid + 3 [Oxidized NADPH---hemoprotein reductase] + 4 H2O (R10924, EC 1.14.14.126). Catalysed by beta-amyrin 28-monooxygenase: 117630226, 117630227, 117630228, 117620802, 117624361, 117624362, 117624363, 117624364.
- (+)-Pinoresinol => Lariciresinol. Lariciresinol + NADP+ <=> (+)-Pinoresinol + NADPH + H+ (R10225, EC 1.23.1.1). Catalysed by pinoresinol/lariciresinol reductase: 117628069, 117628098, 117628169, 117628285, 117613517, 117627184, 117627185, 117627188.
- Lariciresinol => Secoisolariciresinol. Secoisolariciresinol + NADP+ <=> Lariciresinol + NADPH + H+ (R10226, EC 1.23.1.2). Catalysed by pinoresinol/lariciresinol reductase: 117628069, 117628098, 117628169, 117628285, 117613517, 117627184, 117627185, 117627188.
- L-Methionine => S-Adenosyl-L-methionine. Orthophosphate + Diphosphate + S-Adenosyl-L-methionine <=> ATP + L-Methionine + H2O (R00177, EC 2.5.1.6). Catalysed by S-adenosylmethionine synthetase: 117631500, 117620911, 117622590, 117633942.
- S-Adenosyl-L-methionine => Nicotianamine. 3 S-Adenosyl-L-methionine <=> 3 5'-Methylthioadenosine + Nicotianamine (R00075, EC 2.5.1.43). Catalysed by nicotianamine synthase: 117631595, 117622689.
- (-)-Pinoresinol => (-)-Lariciresinol. (-)-Lariciresinol + NADP+ <=> (-)-Pinoresinol + NADPH + H+ (R10227, EC 1.23.1.3). Catalysed by pinoresinol/lariciresinol reductase: 117628069, 117628098, 117628169, 117628285, 117613517, 117627184, 117627185, 117627188.
- (-)-Lariciresinol => (+)-Secoisolariciresinol. (+)-Secoisolariciresinol + NADP+ <=> (-)-Lariciresinol + NADPH + H+ (R10228, EC 1.23.1.4). Catalysed by pinoresinol/lariciresinol reductase: 117628069, 117628098, 117628169, 117628285, 117613517, 117627184, 117627185, 117627188.
- cis-beta-D-Glucosyl-2-hydroxycinnamate => cis-2-Hydroxycinnamate. cis-beta-D-Glucosyl-2-hydroxycinnamate + H2O <=> cis-2-Hydroxycinnamate + D-Glucose (R04998, EC 3.2.1.21). Catalysed by beta-glucosidase: 117630028, 117630080, 117617364, 117630138, 117630054, 117630785, 117631057, 117631085, 117624535, 117636642, 117636891, 117615897; beta-glucosidase: 117618618, 117618674, 117630301, 117630864, 117619788, 117631141, 117631167, 117631323, 117631361, 117632218, 117633969, 117634249; beta-glucosidase: 117624675, 117626270, 117627723.
- Feruloyl-CoA => 6-Hydroxyferuloyl-CoA. Feruloyl-CoA + 2-Oxoglutarate + Oxygen <=> 6-Hydroxyferuloyl-CoA + Succinate + CO2 (R11549, EC 1.14.11.61). Catalysed by feruloyl-CoA 6-hydroxylase: 117633030.
- Scopoletin => Scopolin. UDP-glucose + Scopoletin <=> UDP + Scopolin (R03594, EC 2.4.1.128). Catalysed by scopoletin glucosyltransferase: 117612253, 117636488, 117636489, 117637346, 117638085, 117638510, 117638512.
- Scopoletin => Fraxetin. Scopoletin + 2-Oxoglutarate + Oxygen <=> Fraxetin + Succinate + CO2 (R12222, EC 1.14.11.60). Catalysed by scopoletin 8-hydroxylase: 117626205.
- Fraxetin => Sideretin. Fraxetin + [Reduced NADPH---hemoprotein reductase] + Oxygen <=> Sideretin + [Oxidized NADPH---hemoprotein reductase] + H2O (R12223, EC 1.14.14.164). Catalysed by fraxetin 5-hydroxylase: 117615155.
- 3-Dehydroshikimate => 3,5-Dehydroshikimate. 3-Dehydroshikimate + NADP+ <=> 3,5-Dehydroshikimate + NADPH + H+ (R12885, EC 1.1.1.25). Catalysed by 3-dehydroquinate dehydratase / shikimate dehydrogenase: 117631401, 117632077, 117632842, 117633161, 117633163.
- Gallate => 1-O-Galloyl-beta-D-glucose. UDP-glucose + Gallate <=> UDP + 1-O-Galloyl-beta-D-glucose (R03297, EC 2.4.1.136). Catalysed by gallate 1-beta-glucosyltransferase: 117612243, 117637063.

Compounds on the reference map, across all species:
S-Adenosyl-L-methionine; Acetyl-CoA; Oxaloacetate; L-Aspartate; L-Methionine; Phosphoenolpyruvate; L-Tryptophan; L-Phenylalanine; L-Tyrosine; Malonyl-CoA; Anthranilate; Agmatine; p-Coumaroyl-CoA; Chorismate; Prephenate; Caffeoyl-CoA; Geranylgeranyl diphosphate; Feruloyl-CoA; trans-Cinnamate; trans,trans-Farnesyl diphosphate; Indole; Shikimate; Coniferyl alcohol; Squalene; Bergaptol; Xanthotoxol; (S)-2,3-Epoxysqualene; 1-O-Galloyl-beta-D-glucose; 3-(2-Hydroxyphenyl)propanoate; Gallate; Scopolin; Bergapten; Scopoletin; trans-2-Hydroxycinnamate; Xanthotoxin; Isopimpinellin; Dihydrocoumarin; 3-Dehydroshikimate; 5-Hydroxyxanthotoxin; Indoleglycerol phosphate; p-Coumaroylagmatine; Pentagalloylglucose; DIMBOA-glucoside; trans-beta-D-Glucosyl-2-hydroxycinnamate; Nicotianamine; (+)-Pinoresinol; cis-2-Hydroxycinnamate; cis-beta-D-Glucosyl-2-hydroxycinnamate; Coumarin; Zeaxanthin; Dronabinol; Cannabidiol; Gramine; Hordatine A; Hordatine B; Crocetin; Crocin; beta-Amyrin; Echinocystic acid; Ginsenoside Rg1; Quillaic acid; Angelicin; Esculetin; Fraxetin; Marmesin; Psoralen; Scoparone; Umbelliferone; Deoxypodophyllotoxin; Dihydroanhydropodorhizol; Lariciresinol; Matairesinol; Cannabidiolic acid; Podophyllotoxin; 3-Hydroxyindolin-2-one; Indolin-2-one; 2'-Deoxymugineic acid; 3''-Deamino-3''-oxonicotianamine; Mugineic acid; 3-Epihydroxymugineic acid; 3-Epihydroxy-2'-deoxymugineic acid; HBOA; DIBOA; DIBOA-glucoside; Picrocrocin; Safranal; Oleanolic acid; trans-Crocetin (beta-D-glucosyl) (beta-D-gentibiosyl) ester; TRIBOA-glucoside; Isoscopoletin; Osthenol; Demethylsuberosin; Secoisolariciresinol; Feruloylagmatine; (+)-Columbianetin; Crocetin dialdehyde; (3S)-3-Hydroxycyclocitral; Dammarenediol-II; beta-D-Glucosyl crocetin; Bis(beta-D-glucosyl) crocetin; beta-D-Gentiobiosyl crocetin; Cannabigerolate; 3,5,7-Trioxododecanoyl-CoA; 2,4-Dihydroxy-6-pentylbenzoate; (-)-Lariciresinol; (-)-Pinoresinol; (+)-Secoisolariciresinol; Ginsenoside Rb1; Protopanaxadiol; Protopanaxatriol; Ginsenoside Rd; Ginsenoside Rg3; Ginsenoside F2; Ginsenoside F1; beta-Citraurin; Bursehernin; (-)-5'-Demethylyatein; Pluviatolide; 6-Hydroxyferuloyl-CoA; 3-(Aminomethyl)indole; (1H-Indol-3-yl)-N-methylmethanamine; Delta9-Tetrahydrocannabinolate; Sideretin; 2,4-Dihydroxycinnamoyl-CoA; Ginsenoside C-K; (20S)-Ginsenoside Rh2; Ginsenoside Rh1; Bergamottin; Epoxybergamottin; 6',7'-Dihydroxybergamottin; 3,5-Dehydroshikimate; 5,8-Dihydroxypsoralen; 8-Hydroxybergapten; 6,7,8-Trihydroxycoumarin; Quillaic acid 3-O-beta-D-glucuronide; Quillaic acid 3-O-beta-D-galactosyl-1,2-beta-D-glucuronide; Quillaic acid 3-O-beta-D-xylosyl-1,3-(beta-D-galactosyl-1,2)-beta-D-glucuronide; Quillaic acid 3-O-alpha-L-rhamnosyl-1,3-(beta-D-galactosyl-1,2)-beta-D-glucuronide; Quillaic acid 3-O-beta-D-xylosyl-1,3-(beta-D-galactosyl-1,2)-beta-D-glucuronide-28-O-beta-D-fucoside; Quillaic acid 3-O-alpha-L-rhamnosyl-1,3-(beta-D-galactosyl-1,2)-beta-D-glucuronide-28-O-beta-D-fucoside; Quillaic acid 3-O-beta-D-xylosyl-1,3-(beta-D-galactosyl-1,2)-beta-D-glucuronide-28-O-alpha-L-rhamnosyl-1,2-beta-D-fucoside; Quillaic acid 3-O-alpha-L-rhamnosyl-1,3-(beta-D-galactosyl-1,2)-beta-D-glucuronide-28-O-alpha-L-rhamnosyl-1,2-beta-D-fucoside; Quillaic acid 3-O-beta-D-xylosyl-1,3-(beta-D-galactosyl-1,2)-beta-D-glucuronide-28-O-beta-D-xylosyl-1,4-alpha-L-rhamnosyl-1,2-beta-D-fucoside; Quillaic acid 3-O-alpha-L-rhamnosyl-1,3-(beta-D-galactosyl-1,2)-beta-D-glucuronide-28-O-beta-D-xylosyl-1,4-alpha-L-rhamnosyl-1,2-beta-D-fucoside; Quillaic acid 3-O-beta-D-xylosyl-1,3-(beta-D-galactosyl-1,2)-beta-D-glucuronide-28-O-beta-D-xylosyl-1,3-beta-D-xylosyl-1,4-alpha-L-rhamnosyl-1,2-beta-D-fucoside; Quillaic acid 3-O-alpha-L-rhamnosyl-1,3-(beta-D-galactosyl-1,2)-beta-D-glucuronide-28-O-beta-D-xylosyl-1,3-beta-D-xylosyl-1,4-alpha-L-rhamnosyl-1,2-beta-D-fucoside; Quillaic acid 3-O-beta-D-xylosyl-1,3-(beta-D-galactosyl-1,2)-beta-D-glucuronide-28-O-beta-D-apiosyl-1,3-beta-D-xylosyl-1,4-alpha-L-rhamnosyl-1,2-beta-D-fucoside; Quillaic acid 3-O-alpha-L-rhamnosyl-1,3-(beta-D-galactosyl-1,2)-beta-D-glucuronide-28-O-beta-D-apiosyl-1,3-beta-D-xylosyl-1,4-alpha-L-rhamnosyl-1,2-beta-D-fucoside; Quillaic acid 3-O-beta-D-xylosyl-1,3-(beta-D-galactosyl-1,2)-beta-D-glucuronide 28-O-beta-D-apiosyl-1,3-beta-D-xylosyl-1,4-(beta-D-glucosyl-1,3)-alpha-L-rhamnosyl-1,2-(alpha-L-rhamnosyl-1,3)-4-O-acetyl-beta-D-fucoside

Related pathways:
- Glycolysis / Gluconeogenesis; Citrate cycle (TCA cycle); Cysteine and methionine metabolism; Phenylalanine, tyrosine and tryptophan biosynthesis; Terpenoid backbone biosynthesis; Phenylpropanoid biosynthesis
